A KEGG organism pathway
Organism: Deinococcus rubellus (Prokaryotes > Bacteria > Deinococcota > Deinococcus)
Genes are placed on KEGG's reference pathway by orthology. The organism may not use every step.

Genes:
  N0D28_12750: 3'-5' exonuclease [K02342; EC 2.7.7.7]
  dnaE (N0D28_02375): DNA polymerase III subunit alpha [K02337; EC 2.7.7.7]
  dnaX (N0D28_05625): DNA polymerase III subunit gamma/tau [K02343; EC 2.7.7.7]
  holA (N0D28_08850): DNA polymerase III subunit delta [K02340; EC 2.7.7.7]
  dnaN (N0D28_01830): DNA polymerase III subunit beta [K02338; EC 2.7.7.7]
  dnaB (N0D28_07180): replicative DNA helicase [K02314; EC 5.6.2.3]
  dnaG (N0D28_13575): DNA primase [K02316; EC 2.7.7.101]
  ssb (N0D28_02555): single-stranded DNA-binding protein [K03111]
  rnhA (N0D28_13930): ribonuclease HI [K03469; EC 3.1.26.4]
  N0D28_07750: ribonuclease HII [K03470; EC 3.1.26.4]
  polA (N0D28_07995): DNA polymerase I [K02335; EC 2.7.7.7]
  ligA (N0D28_09015): NAD-dependent DNA ligase LigA [K01972; EC 6.5.1.2]

Name of this pathway: DNA replication - Deinococcus rubellus
KEGG pathway drb03030
Class: Genetic Information Processing > Replication and repair

A complex network of interacting proteins and enzymes is required for DNA replication. Generally, DNA replication follows a multistep enzymatic pathway. At the DNA replication fork, a DNA helicase (DnaB or MCM complex) precedes the DNA synthetic machinery and unwinds the duplex parental DNA in cooperation with the SSB or RPA. On the leading strand, replication occurs continuously in a 5 to 3 direction, whereas on the lagging strand, DNA replication occurs discontinuously by synthesis and joining of short Okazaki fragments. In prokaryotes, the leading strand replication apparatus consists of a DNA polymerase (pol III core), a sliding clamp (beta), and a clamp loader (gamma delta complex). The DNA primase (DnaG) is needed to form RNA primers. Normally, during replication of the lagging-strand DNA template, an RNA primer is removed either by an RNase H or by the 5 to 3 exonuclease activity of DNA pol I, and the DNA ligase joins the Okazaki fragments. In eukaryotes, three DNA polymerases (alpha, delta, and epsilon) have been identified. DNA primase forms a permanent complex with DNA polymerase alpha. PCNA and RFC function as a clamp and a clamp loader. FEN 1 and RNase H1 remove the RNA from the Okazaki fragments and DNA ligase I joins the DNA.
